Glycerophospholipid metabolism in Theileria parva strain Muguga
Subsystem of Path2Models BMID000000140504, a genome-scale metabolic model of Theileria parva strain Muguga. It holds 14 reactions and 11 genes.
The model assigns no subsystems; reactions are grouped by the KEGG pathway of their KEGG reaction, so a group may be only a fragment of its pathway. Arrows are two-way because the pipeline did not curate directions.

1. CDP-diacylglycerol:myo-inositol 3-phosphatidyltransferase (MNXR8432_i), EC 2.7.8.11
   H(+) + CMP + a 1-phosphatidyl-1D-myo-inositol <=> myo-inositol + a CDP-diacylglycerol  (intracellular)
   Genes: CDIPT

2. CTP:phosphatidate cytidyltransferase (MNXR5890_i), EC 2.7.7.41
   H(+) + diphosphate(3-) + a CDP-diacylglycerol <=> H(+) + a 1,2-diacylglycerol-3-phosphate + CTP(3-)  (intracellular)
   Genes: TpMuguga_04g00048

3. 1,2-diacyl-sn-glycerol 3-phosphate phosphohydrolase (MNXR4097_i), EC 3.1.3.4, 3.1.3.81
   1,2-diacyl-sn-glycerol + phosphate <=> a 1,2-diacylglycerol-3-phosphate + H2O  (intracellular)
   Genes: PAH2

4. ATP:1,2-diacylglycerol 3-phosphotransferase (MNXR1417_i), EC 2.7.1.107
   H(+) + a 1,2-diacylglycerol-3-phosphate + ADP <=> ATP + 1,2-diacyl-sn-glycerol  (intracellular)
   Genes: PAH2

5. CDPethanolamine:1,2-diacylglycerol ethanolaminephosphotransferase (MNXR57117_i), EC 2.7.8.1
   H(+) + CMP + sn-glycero-3-phosphoethanolamine zwitterion <=> CDP-ethanolamine(1-) + 1,2-diacyl-sn-glycerol  (intracellular)
   Genes: EPT1

6. CTP:1,2-diacyl-sn-glycerol 3-phosphotransferase (MNXR61271_i), EC 2.7.1.174
   H(+) + a 1,2-diacylglycerol-3-phosphate + CDP <=> 1,2-diacyl-sn-glycerol + CTP(3-)  (intracellular)
   Genes: PAH2

7. CTP:choline-phosphate cytidylyltransferase (MNXR1143_i), EC 2.7.7.15
   H(+) + choline phosphate + CTP(3-) <=> H(+) + diphosphate(3-) + CDP-choline(1-)  (intracellular)
   Genes: CTP

8. CTP:ethanolamine-phosphate cytidylyltransferase (MNXR4163_i), EC 2.7.7.14
   H(+) + diphosphate(3-) + CDP-ethanolamine(1-) <=> H(+) + phosphoethanolamine + CTP(3-)  (intracellular)
   Genes: pctA

9. ATP:ethanolamine O-phosphotransferase (MNXR1922_i), EC 2.7.1.82
   H(+) + phosphoethanolamine + ADP <=> ethanolamine + ATP  (intracellular)
   Genes: TpMuguga_01g00942

10. L-1-phosphatidylethanolamine:L-serine phosphatidyltransferase (MNXR57369_i), EC 2.7.8.29
   ethanolamine + 3-sn-phosphatidyl-L-serine <=> sn-glycero-3-phosphoethanolamine zwitterion + L-serine  (intracellular)
   Genes: psd

11. Phsophatidyl-L-serine carboxy-lyase (MNXR56304_i), EC 4.1.1.65
   H(+) + 3-sn-phosphatidyl-L-serine <=> CO(2) + sn-glycero-3-phosphoethanolamine zwitterion  (intracellular)
   Genes: psd

12. CDP-diacylglycerol:sn-glycerol-3-phosphate 3-phosphatidyltransferase (MNXR1099_i), EC 2.7.8.5
   H(+) + CMP + 3-(3-sn-phosphatidyl)-sn-glycerol 1-phosphate <=> a CDP-diacylglycerol + sn-glycerol 3-phosphate(2-)  (intracellular)
   Genes: pgs1

13. sn-Glycerol-3-phosphate:NAD+ 2-oxidoreductase (MNXR2438_i), EC 1.1.1.261, 1.1.1.8, 1.1.1.94
   H(+) + NADH(2-) + glycerone phosphate <=> sn-glycerol 3-phosphate(2-) + NAD(+)  (intracellular)
   Genes: DHAPRD

14. sn-Glycerol-3-phosphate:(acceptor) 2-oxidoreductase (MNXR55514_i), EC 1.1.5.3, 1.1.99.5
   H(+) + sn-glycerol 3-phosphate(2-) + FAD <=> H(+) + FADH2 + glycerone phosphate  (intracellular)
   Genes: GPD2

Genes: PAH2, CDIPT, CTP, pctA, TpMuguga_01g00942, DHAPRD, GPD2, EPT1, TpMuguga_04g00048, psd, pgs1